A KEGG organism pathway
Organism: Enterococcus lactis (Prokaryotes > Bacteria > Bacilli > Enterococcus)
Projected from a reference pathway through KEGG orthologs, so not all of it need apply to this organism.

[Reaction sequence 1]
(1) Pyruvate + Thiamin diphosphate => 2-(alpha-Hydroxyethyl)thiamine diphosphate. Pyruvate + Thiamin diphosphate <=> 2-(alpha-Hydroxyethyl)thiamine diphosphate + CO2 (R00014, EC 1.2.4.1). Catalysed by pyruvate dehydrogenase E1 component subunit alpha: pdhA (I4Q40_07750); pyruvate dehydrogenase E1 component subunit beta: I4Q40_07745.
(2) 2-(alpha-Hydroxyethyl)thiamine diphosphate + Enzyme N6-(lipoyl)lysine <=> [Dihydrolipoyllysine-residue acetyltransferase] S-acetyldihydrolipoyllysine + Thiamin diphosphate (R03270, EC 1.2.4.1). Catalysed by pyruvate dehydrogenase E1 component subunit alpha: pdhA; pyruvate dehydrogenase E1 component subunit beta: I4Q40_07745.
(3) [Dihydrolipoyllysine-residue acetyltransferase] S-acetyldihydrolipoyllysine <=> Acetyl-CoA + Enzyme N6-(dihydrolipoyl)lysine. Acetyl-CoA + Enzyme N6-(dihydrolipoyl)lysine <=> CoA + [Dihydrolipoyllysine-residue acetyltransferase] S-acetyldihydrolipoyllysine (R02569, EC 2.3.1.12). Catalysed by pyruvate dehydrogenase E2 component (dihydrolipoyllysine-residue acetyltransferase): I4Q40_07740.
* Alternative to steps 1-3: Pyruvate => Acetyl-CoA. Pyruvate + CoA + NAD+ <=> Acetyl-CoA + CO2 + NADH + H+ (R00209, EC 1.2.1.104). Catalysed by pyruvate dehydrogenase E1 component subunit alpha: pdhA; pyruvate dehydrogenase E1 component subunit beta: I4Q40_07745; dihydrolipoyl dehydrogenase: lpdA (I4Q40_07735); pyruvate dehydrogenase E2 component (dihydrolipoyllysine-residue acetyltransferase): I4Q40_07740. Alternatively: 2 Reduced ferredoxin + Acetyl-CoA + CO2 + 2 H+ <=> 2 Oxidized ferredoxin + Pyruvate + CoA (R01196, EC 1.2.7.1). Catalysed by pyruvate-ferredoxin/flavodoxin oxidoreductase: nifJ (I4Q40_05465). Alternatively: Pyruvate + CoA + Oxidized flavodoxin <=> Acetyl-CoA + CO2 + Reduced flavodoxin (R10866, EC 1.2.8.1). Catalysed by pyruvate-ferredoxin/flavodoxin oxidoreductase: nifJ.
(4) Enzyme N6-(dihydrolipoyl)lysine <=> Enzyme N6-(lipoyl)lysine. Enzyme N6-(dihydrolipoyl)lysine + NAD+ <=> Enzyme N6-(lipoyl)lysine + NADH + H+ (R07618, EC 1.8.1.4). Catalysed by dihydrolipoyl dehydrogenase: lpdA.

[Reaction sequence 2]
(1) Acetyl-CoA <=> Acetyl phosphate. Acetyl-CoA + Orthophosphate <=> CoA + Acetyl phosphate (R00230, EC 2.3.1.8). Catalysed by phosphate acetyltransferase: pta (I4Q40_03400).
(2) Acetyl phosphate <=> Acetate. ATP + Acetate <=> ADP + Acetyl phosphate (R00315, EC 2.7.2.1). Catalysed by acetate kinase: I4Q40_11670.

[Further reactions]
* Phosphoenolpyruvate => Pyruvate. ATP + Pyruvate <=> ADP + Phosphoenolpyruvate (R00200, EC 2.7.1.40). Catalysed by pyruvate kinase: pyk (I4Q40_08845).
* Pyruvate => Acetyl phosphate. Pyruvate + Orthophosphate + Oxygen <=> Acetyl phosphate + Hydrogen peroxide + CO2 (R00207, EC 1.2.3.3). Catalysed by pyruvate oxidase: spxB (I4Q40_00085).
* Acetyl phosphate => Acetate. Acetyl phosphate + H2O <=> Acetate + Orthophosphate (R00317, EC 3.6.1.7). Catalysed by acylphosphatase: I4Q40_04460.
* Acetyl-CoA + Formate <=> Pyruvate. Acetyl-CoA + Formate <=> CoA + Pyruvate (R00212, EC 2.3.1.54). Catalysed by formate C-acetyltransferase: pflB (I4Q40_08105).
* Pyruvate => Oxaloacetate. ATP + Pyruvate + HCO3- <=> ADP + Orthophosphate + Oxaloacetate (R00344, EC 6.4.1.1). Catalysed by pyruvate carboxylase: I4Q40_07700.
* Acetyl-CoA => Malonyl-CoA. ATP + Acetyl-CoA + HCO3- <=> ADP + Orthophosphate + Malonyl-CoA (R00742, EC 6.4.1.2). Catalysed by acetyl-CoA carboxylase, biotin carboxylase subunit: I4Q40_08970; acetyl-CoA carboxylase carboxyl transferase subunit alpha: I4Q40_08960; acetyl-CoA carboxylase carboxyl transferase subunit beta: I4Q40_08965; acetyl-CoA carboxylase biotin carboxyl carrier protein: accB (I4Q40_08980).
* Oxaloacetate <=> Phosphoenolpyruvate. ATP + Oxaloacetate <=> ADP + Phosphoenolpyruvate + CO2 (R00341, EC 4.1.1.49). Catalysed by phosphoenolpyruvate carboxykinase (ATP): I4Q40_02605.
* Phosphoenolpyruvate => Pyruvate. Nucleoside triphosphate + Pyruvate <=> NDP + Phosphoenolpyruvate (R02320, EC 2.7.1.40). Catalysed by pyruvate kinase: pyk.
* (S)-Malate => (S)-Lactate. (S)-Malate <=> (S)-Lactate + CO2 (R11074, EC 4.1.1.101). Catalysed by malolactic enzyme: I4Q40_03635.
* (S)-Lactate <=> Pyruvate. (S)-Lactate + NAD+ <=> Pyruvate + NADH + H+ (R00703, EC 1.1.1.27). Catalysed by L-lactate dehydrogenase: I4Q40_06840, I4Q40_12275.
* Acetaldehyde <=> Acetyl-CoA. Acetaldehyde + CoA + NAD+ <=> Acetyl-CoA + NADH + H+ (R00228, EC 1.2.1.10). Catalysed by acetaldehyde dehydrogenase / alcohol dehydrogenase: adhE (I4Q40_01140).
* Ethanol <=> Acetaldehyde. Ethanol + NAD+ <=> Acetaldehyde + NADH + H+ (R00754, EC 1.1.1.1). Catalysed by S-(hydroxymethyl)glutathione dehydrogenase / alcohol dehydrogenase: I4Q40_01755; acetaldehyde dehydrogenase / alcohol dehydrogenase: adhE.
* (R)-S-Lactoylglutathione => (R)-Lactate. (R)-S-Lactoylglutathione + H2O <=> Glutathione + (R)-Lactate (R01736, EC 3.1.2.6). Catalysed by hydroxyacylglutathione hydrolase: I4Q40_07615.
* (R)-S-Lactoylglutathione <=> Methylglyoxal. (R)-S-Lactoylglutathione <=> Glutathione + Methylglyoxal (R02530, EC 4.4.1.5). Catalysed by lactoylglutathione lyase: I4Q40_01925, I4Q40_03820, I4Q40_05760.

[Compounds on the reference map, across all species]
Pyruvate; Acetyl-CoA; Acetate; Oxaloacetate; Succinate; Formate; Thiamin diphosphate; Phosphoenolpyruvate; Malonyl-CoA; Acetaldehyde; Fumarate; (S)-Malate; (S)-Lactate; Acetyl phosphate; (R)-Lactate; Acetoacetyl-CoA; (S)-Lactaldehyde; Ethanol; Methylglyoxal; (R)-Lactaldehyde; (R)-2-Hydroxybutane-1,2,4-tricarboxylate; (R)-2-Ethylmalate; alpha-Isopropylmalate; Acetylenedicarboxylate; (R)-S-Lactoylglutathione; 2-Hydroxyethylenedicarboxylate; 2-(alpha-Hydroxyethyl)thiamine diphosphate; Acetyl adenylate; 2-Propylmalate; Enzyme N6-(lipoyl)lysine; Enzyme N6-(dihydrolipoyl)lysine; [Dihydrolipoyllysine-residue acetyltransferase] S-acetyldihydrolipoyllysine

Name of this pathway: Pyruvate metabolism - Enterococcus lactis
KEGG pathway elac00620
Class: Metabolism > Carbohydrate metabolism

[Modules complete in this genome]
* Phosphate acetyltransferase-acetate kinase pathway, acetyl-CoA => acetate (M00579)
* Pyruvate oxidation, pyruvate => acetyl-CoA (M00307)

[Related pathways]
* Glycolysis / Gluconeogenesis; Citrate cycle (TCA cycle); Fatty acid biosynthesis; Alanine, aspartate and glutamate metabolism; Glycine, serine and threonine metabolism; Valine, leucine and isoleucine biosynthesis; Lysine biosynthesis; Glyoxylate and dicarboxylate metabolism; Propanoate metabolism; Butanoate metabolism; Nicotinate and nicotinamide metabolism
